Transport, Outer Membrane Porin in Methylobacillus rhizosphaerae Ca 68
Subsystem of EMBL GEMs Methylobacillus rhizosphaerae Ca 68, a genome-scale metabolic model of Methylobacillus rhizosphaerae Ca 68. It holds 23 reactions and 2 genes.
The model file names no subsystems; reactions are grouped by the subsystem or pathway that their identifiers have in BiGG, VMH, KEGG or MetaCyc, so a group may be only a fragment of its pathway.

1. D Glycerate 2 phosphate transport via diffusion extracellular to periplasm (2PGtex)
   D-Glycerate 2-phosphate [extracellular space] <=> D-Glycerate 2-phosphate [periplasm]

2. O-Acetyl-L-serine transport via diffusion (extracellular to periplasm) (ACSERtex)
   O-Acetyl-L-serine [extracellular space] <=> O-Acetyl-L-serine [periplasm]

3. L-arabinose transport via diffusion (extracellular to periplasm) (ARBtex)
   L-Arabinose [extracellular space] <=> L-Arabinose [periplasm]

4. Calcium (Ca+2) transport via diffusion (extracellular to periplasm) (CA2tex), EC 3.6.3.8
   Calcium [extracellular space] <=> Calcium [periplasm]

5. L-Cysteinylglycine transport via diffusion (extracellular to periplasm) (CGLYtex)
   Cys-Gly [extracellular space] <=> Cys-Gly [periplasm]

6. Copper (Cu+1) transport via diffusion (extracellular to periplasm) (CUtex)
   Cu+ [extracellular space] <=> Cu+ [periplasm]

7. D-Alanine transport via diffusion (extracellular to periplasm) (DALAtex)
   D-Alanine [extracellular space] <=> D-Alanine [periplasm]

8. Ethanesulfonate transport via diffusion (extracellular to periplasm) (ETHSO3tex)
   Ethanesulfonate [extracellular space] <=> Ethanesulfonate [periplasm]

9. Glycero-3-phosphoethanolamine transport via diffusion (extracellular to periplasm) (G3PEtex)
   Sn-Glycero-3-phosphoethanolamine [extracellular space] <=> Sn-Glycero-3-phosphoethanolamine [periplasm]

10. Glycerophoglycerol transport via diffusion (extracellular to periplasm) (G3PGtex)
   Glycerophosphoglycerol [extracellular space] <=> Glycerophosphoglycerol [periplasm]

11. D-gluconate transport via diffusion (extracellular to periplasm) (GLCNtex)
   D-Gluconate [extracellular space] <=> D-Gluconate [periplasm]

12. H2O transport via diffusion (extracellular to periplasm) (H2Otex)
   H2O [extracellular space] <=> H2O [periplasm]
   Genes: WP_089374624.1 or WP_089375553.1 (can also be spontaneous)

13. Hydrogen transport via diffusion (extracellular to periplasm) (H2tex)
   H2 [extracellular space] <=> H2 [periplasm]

14. Isethionate transport via diffusion (extracellular to periplasm) (ISETACtex)
   Isethionic acid [extracellular space] <=> Isethionic acid [periplasm]

15. Magnesium (Mg+2) transport via diffusion (extracellular to periplasm) (MG2tex)
   Magnesium [extracellular space] <=> Magnesium [periplasm]

16. Molybdate transport via diffusion (extracellular to periplasm) (MOBDtex)
   Molybdate [extracellular space] <=> Molybdate [periplasm]

17. Nitrious oxide transport via diffusion (extracellular to periplasm) (N2Otex)
   Nitrous oxide [extracellular space] <=> Nitrous oxide [periplasm]

18. Ammonia transport via diffusion (extracellular to periplasm) (NH4tex)
   Ammonium [extracellular space] <=> Ammonium [periplasm]
   Genes: none (spontaneous)

19. L-Prolinylglycine transport via diffusion (extracellular to periplasm) (PROGLYtex)
   L-Prolinylglycine [extracellular space] <=> L-Prolinylglycine [periplasm]

20. Putrescine transport via diffusion (extracellular to periplasm) (PTRCtex)
   Putrescine [extracellular space] <=> Putrescine [periplasm]

21. Sulfate transport via diffusion (extracellular to periplasm) (SO4tex)
   Sulfate [extracellular space] <=> Sulfate [periplasm]

22. Trehalose transport via diffusion (extracellular to periplasm) (TREtex)
   Trehalose [extracellular space] <=> Trehalose [periplasm]

23. L-tyrosine transport via diffusion (extracellular to periplasm) (TYRtex)
   L-Tyrosine [extracellular space] <=> L-Tyrosine [periplasm]

Genes: WP_089374624.1, WP_089375553.1